TRNA-queuosine biosynthesis in Pedobacter frigoris

Class: tRNA modification. Proteins placed by automatic annotation (unreviewed entries).

Member: tRNA-guanosine(34) preQ1 transglycosylase (EC 2.4.2.29). Genes: tgt (FA047_13700, A0A4U1CLT8)
  7-aminomethyl-7-carbaguanine + guanosine(34) in tRNA = 7-aminomethyl-7-carbaguanosine(34) in tRNA + guanine [RHEA:24104]
Member: S-adenosylmethionine:tRNA ribosyltransferase-isomerase (EC 2.4.99.17). Genes: queA (FA047_11825, A0A4U1CFX2)
  7-aminomethyl-7-carbaguanosine(34) in tRNA + S-adenosyl-L-methionine = epoxyqueuosine(34) in tRNA + adenine + L-methionine + 2 H(+) [RHEA:32155]
Member: epoxyqueuosine reductase (EC 1.17.99.6). Genes: queG (FA047_04000, A0A4V5NZP4)
  epoxyqueuosine(34) in tRNA + AH2 = queuosine(34) in tRNA + A + H2O [RHEA:32159]
